Folate biosynthesis - Hymenobacter weizhouensis
KEGG pathway hyu00790
Organism: Hymenobacter weizhouensis (Prokaryotes > Bacteria > Bacteroidota > Hymenobacter)
Derived from the reference map by orthology, which does not show that the pathway is active here.
Only part of this genome's gene assignments is listed here.
Class: Metabolism > Metabolism of cofactors and vitamins

Reactions
  GTP => Formamidopyrimidine nucleoside triphosphate. GTP + H2O <=> Formamidopyrimidine nucleoside triphosphate (R00428, EC 3.5.4.16). Catalysed by GTP cyclohydrolase IA: folE (OIS53_19645).
  Formamidopyrimidine nucleoside triphosphate => 2,5-Diaminopyrimidine nucleoside triphosphate. Formamidopyrimidine nucleoside triphosphate + H2O <=> 2,5-Diaminopyrimidine nucleoside triphosphate + Formate (R05046, EC 3.5.4.16). Catalysed by GTP cyclohydrolase IA: folE.
  2,5-Diaminopyrimidine nucleoside triphosphate <=> 2,5-Diamino-6-(5'-triphosphoryl-3',4'-trihydroxy-2'-oxopentyl)-amino-4-oxopyrimidine (R05048, EC 3.5.4.16). Catalysed by GTP cyclohydrolase IA: folE.
  2,5-Diamino-6-(5'-triphosphoryl-3',4'-trihydroxy-2'-oxopentyl)-amino-4-oxopyrimidine => 7,8-Dihydroneopterin 3'-triphosphate. 7,8-Dihydroneopterin 3'-triphosphate + H2O <=> 2,5-Diamino-6-(5'-triphosphoryl-3',4'-trihydroxy-2'-oxopentyl)-amino-4-oxopyrimidine (R04639, EC 3.5.4.16). Catalysed by GTP cyclohydrolase IA: folE.
  7,8-Dihydroneopterin => 6-(Hydroxymethyl)-7,8-dihydropterin. 7,8-Dihydroneopterin <=> Glycolaldehyde + 6-(Hydroxymethyl)-7,8-dihydropterin (R03504, EC 4.1.2.25). Catalysed by 7,8-dihydroneopterin aldolase/epimerase/oxygenase: folB (OIS53_19780).
  6-(Hydroxymethyl)-7,8-dihydropterin => 6-Hydroxymethyl-7,8-dihydropterin diphosphate. ATP + 6-(Hydroxymethyl)-7,8-dihydropterin <=> AMP + 6-Hydroxymethyl-7,8-dihydropterin diphosphate (R03503, EC 2.7.6.3). Catalysed by 2-amino-4-hydroxy-6-hydroxymethyldihydropteridine diphosphokinase: folK (OIS53_08115).
  6-(Hydroxymethyl)-7,8-dihydropterin => Dihydropteroate. 6-(Hydroxymethyl)-7,8-dihydropterin + 4-Aminobenzoate <=> Dihydropteroate + H2O (R03066, EC 2.5.1.15). Catalysed by dihydropteroate synthase: folP (OIS53_15970).
  6-Hydroxymethyl-7,8-dihydropterin diphosphate => Dihydropteroate. 6-Hydroxymethyl-7,8-dihydropterin diphosphate + 4-Aminobenzoate <=> Diphosphate + Dihydropteroate (R03067, EC 2.5.1.15). Catalysed by dihydropteroate synthase: folP.
  GTP => (8S)-3',8-Cyclo-7,8-dihydroguanosine 5'-triphosphate. GTP + S-Adenosyl-L-methionine + Reduced acceptor <=> (8S)-3',8-Cyclo-7,8-dihydroguanosine 5'-triphosphate + 5'-Deoxyadenosine + L-Methionine + Acceptor (R09394, EC 4.1.99.22). Catalysed by GTP 3',8-cyclase: moaA (OIS53_15720).
  (8S)-3',8-Cyclo-7,8-dihydroguanosine 5'-triphosphate => Precursor Z. (8S)-3',8-Cyclo-7,8-dihydroguanosine 5'-triphosphate + H2O <=> Precursor Z + Diphosphate (R11372, EC 4.6.1.17). Catalysed by cyclic pyranopterin monophosphate synthase: moaC (OIS53_15730).
  7,8-Dihydroneopterin => 7,8-Dihydroxanthopterin. 7,8-Dihydroneopterin + Oxygen <=> 7,8-Dihydroxanthopterin + Formate + Glycolaldehyde (R11037, EC 1.13.11.81). Catalysed by 7,8-dihydroneopterin aldolase/epimerase/oxygenase: folB.
  7,8-Dihydroneopterin <=> 7,8-Dihydromonapterin (R11073, EC 5.1.99.8). Catalysed by 7,8-dihydroneopterin aldolase/epimerase/oxygenase: folB.
  Chorismate => 4-Amino-4-deoxychorismate. Chorismate + L-Glutamine <=> 4-Amino-4-deoxychorismate + L-Glutamate (R01716, EC 2.6.1.85). Catalysed by para-aminobenzoate synthetase component I: pabB (OIS53_03620).
